Tryptophan metabolism in Phascolarctobacterium faecium DSM 14760
Subsystem of AGORA2 Phascolarctobacterium faecium DSM 14760, a genome-scale metabolic model of Phascolarctobacterium faecium DSM 14760, version 2.01. It holds 9 reactions and 8 genes.
Reactions are grouped by the subsystem they have in other AGORA2 strains.

- 2 Acetyl-CoA <=> Acetoacetyl-CoA + CoA in the cytoplasm. Acetyl Coenzyme A C-Acetyltransferase (EC 2.3.1.9), encoded by C8D73_RS02040 or C8D73_RS02040.
- chorismate + L-glutamine => anthranilate + L-glutamate + H+ + Pyruvate in the cytoplasm. anthranilate synthase (EC 4.1.3.27), encoded by C8D73_RS09930 and C8D73_RS09935.
- anthranilate + 5-Phospho-alpha-D-ribose 1-diphosphate => Diphosphate + N-(5-Phospho-D-ribosyl)anthranilate in the cytoplasm. anthranilate phosphoribosyltransferase (EC 2.4.2.18), encoded by C8D73_RS09940.
- N-(5-Phospho-D-ribosyl)anthranilate <=> 1-(2-Carboxyphenylamino)-1-deoxy-D-ribulose 5-phosphate in the cytoplasm. phosphoribosylanthranilate isomerase (EC 5.3.1.24), encoded by C8D73_RS09950.
- 1-(2-Carboxyphenylamino)-1-deoxy-D-ribulose 5-phosphate + H+ => C-(3-Indolyl)-glycerol 3-phosphate + CO2 + H2O in the cytoplasm. indole-3-glycerol-phosphate synthase (EC 4.1.1.48), encoded by C8D73_RS09945.
- C-(3-Indolyl)-glycerol 3-phosphate + L-serine => Glyceraldehyde 3-phosphate + H2O + L-tryptophan in the cytoplasm. tryptophan synthase (indoleglycerol phosphate) (EC 4.2.1.20), encoded by C8D73_RS09960 and C8D73_RS09955.
- C-(3-Indolyl)-glycerol 3-phosphate <=> Glyceraldehyde 3-phosphate + Indole in the cytoplasm. (1S,2R)-1-C-(indol-3-yl)glycerol 3-phosphate (EC 4.2.1.20), encoded by C8D73_RS09960 and C8D73_RS09955.
- Indole + L-serine => H2O + L-tryptophan in the cytoplasm. tryptophan synthase (indole) (EC 4.2.1.122, 4.2.1.20), encoded by C8D73_RS09960 and C8D73_RS09955.
- chorismate + Ammonium => anthranilate + H2O + H+ + Pyruvate in the cytoplasm. anthranilate synthase 2 (EC 4.1.3.27), encoded by C8D73_RS09935 and C8D73_RS09930.